Organism: Zea mays
Source: MapMan bin assignment (MapMan store resource 537)

Genes assigned to this bin (1):
- LOC100304248 (uncharacterized LOC100304248)

MapMan bin: Cell division > DNA replication > telomere replication > telomere integrity maintenance complex > component CTC1
Identifier: 13.1.5.2.3
Parent bin: Cell division > DNA replication > telomere replication > telomere integrity maintenance complex
